Urate degradation in Ancylobacter rudongensis

Class: Purine metabolism. Proteins placed by automatic annotation (unreviewed entries).

Sub-pathway: (S)-allantoin from urate
Step 1 of 3: factor independent urate hydroxylase (EC 1.7.3.3). Genes: SAMN05660859_3599 (A0A1G4U9H6)
  urate + O2 + H2O = 5-hydroxyisourate + H2O2 [RHEA:21368]
Step 3 of 3: 2-oxo-4-hydroxy-4-carboxy-5-ureidoimidazoline decarboxylase (EC 4.1.1.97); hydroxyisourate hydrolase (EC 3.5.2.17). Genes: SAMN05660859_3603 (A0A1G4U9T4)
  5-hydroxy-2-oxo-4-ureido-2,5-dihydro-1H-imidazole-5-carboxylate + H(+) = (S)-allantoin + CO2 [RHEA:26301]
  5-hydroxyisourate + H2O = 5-hydroxy-2-oxo-4-ureido-2,5-dihydro-1H-imidazole-5-carboxylate + H(+) [RHEA:23736]
